RNA processing > RNA homeostasis > mRNA deadenylation-dependent decay > mRNA deadenylation > CCR4-NOT complex > deadenylase component CCR4
Spirodela polyrhiza, MapMan bin assignment (MapMan store resource 545)

Identifier: 16.4.3.1.2.1
Parent bin: RNA processing > RNA homeostasis > mRNA deadenylation-dependent decay > mRNA deadenylation > CCR4-NOT complex

Genes assigned to this bin (2):
- spipo3g0095300
- spipo2g0061500
